# RNA > regulation of transcription > histone acetyltransferases

Organism: Chlamydomonas reinhardtii
Source: MapMan bin assignment (MapMan 3, JGI v5.5)

Genes assigned to this bin (8):
- CHLRE_02g089150v5 (uncharacterized protein)
- CHLRE_03g143907v5 (uncharacterized protein)
- CHLRE_03g186500v5 (uncharacterized protein)
- CHLRE_07g354100v5 (uncharacterized protein)
- CHLRE_08g372500v5 (uncharacterized protein)
- CHLRE_10g425501v5 (uncharacterized protein)
- CHLRE_13g587150v5 (uncharacterized protein)
- CHLRE_16g692400v5 (uncharacterized protein)

Identifier: 27.3.54
Parent bin: RNA > regulation of transcription
